miR-410 (seed AUAUAAC)
Bos taurus, TargetScanHuman 8.0

Members: bta-miR-410 AAUAUAACACAGAUGGCCUGU

Method: default predictions from seed matches in 3' UTRs; a lower score predicts stronger repression; sites lie in this species' sequence aligned to the human 3' UTR, and genes are matched by the human symbol

Cumulative weighted context++ score -0.4 or lower (1):
NPPC

Score from -0.4 to -0.2 (22):
- ADM (adrenomedullin)
- ARFIP1 (ADP ribosylation factor interacting protein 1)
- ATG16L1 (autophagy related 16 like 1)
- CBFB (core-binding factor subunit beta)
- CBX8 (chromobox 8)
- DIMT1 (DIM1 rRNA methyltransferase and ribosome maturation factor)
- GRHL3 (grainyhead like transcription factor 3)
- HMGB1 (high mobility group box 1)
- IL10 (interleukin 10)
- LHX8 (LIM homeobox 8)
- MRPL42 (mitochondrial ribosomal protein L42)
- NDFIP2 (Nedd4 family interacting protein 2)
- NUP35 (nucleoporin 35)
- OTX2 (orthodenticle homeobox 2)
- SLC25A16 (solute carrier family 25 member 16)
- SMAD7 (SMAD family member 7)
- TAFA5 (TAFA chemokine like family member 5)
- TEC (tec protein tyrosine kinase)
- TRAPPC3 (trafficking protein particle complex subunit 3)
- TRPC1 (transient receptor potential cation channel subfamily C member 1)
- XPO6 (exportin 6)
- ZZZ3 (zinc finger ZZ-type containing 3)

Score weaker than -0.2, or not scored (559):
IGF1, FZD2, DFNB31, CDH11, MMP14, PRRX1, FOXQ1, PRRC2B, TEX14, C17orf85, BHLHE40, SLC8A1, RASSF8, ZBTB7A, SASH1, RCOR1, ADCYAP1, NFKBIZ, SNTG1, MOB1B, FZD1, PARD6G, SLC2A1, RPS6KA3, CNOT7,
C18orf32, PLXNA2, ETV3, PHF19, NUP37, KMT2D, ARHGAP5, CBL, SNIP1, MARCKS, MAFK, ESM1, NFAT5, CHD7, ATP11A, RAPGEF6, PPIP5K2, APPBP2, ZBTB20, RAB6B, SCN2B, HTRA2, PPP1R9A, KIAA0247, ARMC8,
HOXA11, ZNF592, MPLKIP, PMEPA1, CYBRD1, PPIL4, CNOT2, ITCH, RP11-315D16.2, CYP7B1, ZNF609, MTMR12, SNX27, ACVR1C, LARP6, RPL17-C18orf32, CHIC2, B3GALT1, KLHL15, BLTP3B, ZFX, HOXD11, DEK, FOXF1, SHOC2,
MAPK1, FOXK1, KDM3A, SMAD2, BCL2L11, HOXB8, DMTN, FGFR3, POGZ, FOXP2, CALN1, TNRC18, RERE, HLF, DGKH, BCL9L, CABCOCO1, FBXO33, SP3, SP4, NR3C1, BTG3, C3orf70, HBEGF, ABHD13,
ATP2B2, AHSA2, ZDHHC5, LZTS3, KITLG, RAP1A, TNFRSF10B, ROCK2, AGPAT5, SOX21, MAFG, TMEM184A, CNTNAP1, HACD2, IPO7, CDK13, SEC22C, MTHFD1, AC012215.1, ENTPD7, ATN1, ZDBF2, SRCIN1, WDR44, NDST4,
ETV5, LRP6, SLC34A2, ING2, MAP3K3, USP6NL, ITPKB, MAML2, CXorf23, SFMBT2, SYP, NEXMIF, RRAGD, CTNNBIP1, MMP16, GARRE1, UBE2B, LIN7C, TBX5, EBF2, RP11-366L20.2, FBXL20, IP6K1, IQCK, ABLIM3,
C11orf87, ANGPTL3, MAPRE2, CCDC6, ESR1, ZNF146, SAR1B, RGMB, SRSF10, DCAF12L1, BAZ2B, DLG3, CADM4, WNT3, PALS2, MCMBP, ZC3H12C, PCGF5, WNT9B, KIT, HSPA4L, DTNA, CNTN4, TMEM132B, RHEB,
VCP, IGSF3, ABCB7, YIPF4, AGO3, ARFGEF2, CRK, TEAD1, DGKE, BZW1, KLF10, PRIMA1, BRD7, ATAD1, ALG14, SHH, WNT11, APEX1, SCAI, IL4, MEX3D, CDON, IL1RAPL1, HEXIM1, MDN1,
TRERF1, RAB8B, GFPT1, CXCR5, ATP1B2, NPTX2, TMEM108, KLF12, SMOC1, TCEAL1, APBB2, CAMK2N1, ELMO2, PAPPA2, CASK, MCAM, ERO1A, DHX40, RAI1, SMAD6, UBE2I, PPFIBP1, TENT2, KLF6, F3,
CDK14, ANKFY1, GAB1, DCDC2, SOX7, ACVR2B, PCNX1, PDZD2, ST18, COBLL1, FBXO3, SLC25A3, PLXDC2, C16orf87, USP1, SAMD4B, MXD1, ADD2, FGF7, GAD1, CPED1, FOSB, GSK3B, TRPV3, RCC2,
AFF4, PAPPA, UBTF, CD47, RHOBTB2, PRKAR2B, HDAC1, COL8A1, STIMATE, CSRNP3, MYH9, GNRHR, HCN1, NFIB, FASLG, HS3ST1, FBXO42, SLC36A3, RNF44, RAPGEF2, GRIA2, SCAMP5, SHANK2, GATA2, NOL7,
OSBPL3, WWC1, TGFBR2, LDLR, BTBD10, MATR3, CPEB3, VCL, ARHGEF40, BAZ2A, ZDHHC20, PTGFRN, AFF1, PLEKHA3, PLEKHM2, KRIT1, SNTB1, BTF3L4, PCNP, GTF2B, MAP3K12, VTI1A, ST6GAL2, TOGARAM2, PDGFA,
RANBP10, CD200, PLA2G4A, SLC2A12, OSBP, TCF4, GTPBP1, KIRREL1, HACE1, BDNF, ELF1, NTN1, DMRTA2, C20orf112, RORA, PRKD1, NCOA5, WDR82, MED13, NRXN3, IFRD1, HAPLN1, PTEN, SLC4A10, CPSF6,
MGA, CCNA2, ZER1, EFNA2, GPR137B, DNMT3A, TM4SF1, UNC5D, H3-3B, ULK2, EMC2, ZNRF1, CPEB4, CEP128, RTN4RL1, PAXBP1, KDM7A, EXTL3, TMEM64, ADIPOR2, PBRM1, GLIS3, TMEM158, KCNJ3, TBX20,
SF1, UBE2H, PLAGL2, YAF2, LCORL, ELAVL4, AKIRIN1, LMTK2, RNF214, VAMP2, MAGI3, TCERG1, C21orf91, GRAMD1B, MSL2, XIAP, CPE, TBX4, ARHGAP39, CETN3, TBC1D15, ETV6, EMSY, QKI, IGF2BP1,
HNRNPA0, SRSF11, UNCX, KDM2A, SLC24A2, RDX, DPYSL2, ZC3H6, DYNC1I2, CTBP2, PCSK5, RIPOR2, VWC2, SLC44A1, PSD2, UBXN7, SLC30A1, CADM1, VANGL2, LUC7L2, CSNK1G1, ZC3H7B, FRRS1L, POU3F3, TMED4,
SMPX, ZNF207, TAFA1, PPM1H, TMEFF2, FOXD3, TNPO1, CALM1, HERPUD1, WDR31, PARD3B, KLF7, MFAP3L, KPNA6, SLC9A7, BNIP2, NDNF, GDF6, NUDT3, APAF1, STRN, NMT1, LSAMP, BTG2, MCFD2,
C18orf25, PRR12, PNPT1, BMPER, EYA3, LOXL3, PJA2, SLITRK3, LGALSL, GLUL, CCNT1, DIAPH2, ETS1, BMPR2, RC3H1, SH3PXD2A, DZIP1L, BRD3, BSDC1, KLHL9, DCTN6, FBRS, TMEM170B, TSC22D1, MTDH,
NUDT21, RELCH, SIX6, CBX2, MIER1, DACT1, RBM3, KIAA1432, RFTN2, NUMB, SAMD4A, ANKRD12, NR2F2, LPCAT4, UBR3, CTC-432M15.3, NDRG4, WNT7B, CREBBP, ST8SIA4, DTX4, TEAD3, CALML4, PAG1, DCAF5,
ARID4B, SMCHD1, TTBK2, STAU2, ZNF384, SLC25A42, ZFAND5, ELOA, PIK3IP1, ERG, ATP8B2, HNRNPA3, SLIT3, G3BP1, LRRFIP2, SYT14, FGF12, EPS8, MTHFD1L, CARM1, LRRC40, YY1, TRIOBP, SAV1, DIXDC1,
SSBP2, PDE3B, MINAR1, TMTC1, CHD2, SERTAD4, STARD13, FZD5, SNTB2, STRN3, ZFYVE16, KLF3, GLCE, MPP7, SETD3, PTPRB, CCNDBP1, SLC71A1, TUT4, TNRC6C, CSF2, ELFN2, RBMS2, KLHL29, PPP1R3F,
CREB5, PCDH8, RASAL2, SPPL2A, GLG1, VAT1L, RAB21, HTR2A, CDK19, PLPP3, C12orf5, AHCTF1, CDC42EP3, PDPK1, BEND4, PPARGC1B, RORB, TBX18, ZNRF2, ARID2, C1orf21, TNS1, PLCG2, MYNN, SPRED1,
PLXNC1, NETO1, COPS7B, FCHSD2, BRWD3, C7orf55-LUC7L2, SERBP1, PDE8B, DNAJC19
